Phosphatidylethanolamine biosynthesis in Chitinivorax tropicus

Class: Phospholipid metabolism. Proteins placed by automatic annotation (unreviewed entries).

Sub-pathway: phosphatidylethanolamine from CDP-diacylglycerol
Step 2 of 2: phosphatidylserine decarboxylase (EC 4.1.1.65). Genes: psd (HNQ59_002365, A0A840MPU8)
  a 1,2-diacyl-sn-glycero-3-phospho-L-serine + H(+) = a 1,2-diacyl-sn-glycero-3-phosphoethanolamine + CO2 [RHEA:20828]
